EMBL GEMs Clostridium homopropionicum DSM 5847: Exchange and demand reactions
Organism: Clostridium homopropionicum DSM 5847
123 reactions.

Boundary reactions, extracellular space, both ways: H2O; H+; 2-Phosphoglycolate; L-Leucine; 3'-AMP; 3'-cmp; 3'-GMP; 3-Methylbutanoic acid; 3'-UMP; L-Alanine; Chloride; L-Arabinose; 4-Aminobutanoate; Acetoacetate; Acetaldehyde; Acetate; Choline; Phosphate; Riboflavin; Ammonium; Adenine; L-Malate; D-Alanyl-D-alanine; D-Alanine; L-Glutamine; L-Serine; L-Threonine; L-Arginine; Cys-Gly; Maltose; Maltotriose; N-Acetyl-D-glucosamine(anhydrous)N-Acetylmuramic acid; Fe3+; L-Lysine; Potassium; L-Proline; Beta-Alanine; Methanol; Butyrate (n-C4:0); Benzoate; Calcium; 1,5-Diaminopentane; Citrate; Magnesium; Mn2+; Co2+; Zinc; Succinate; Formate; CO2; Cu2+; Cu+; O2; L-Glutamate; D-Galacturonate; Ethanol; H2; Fe2+; D-Fructose; Fumarate; Sn-Glycero-3-phosphoethanolamine; Glycerophosphoglycerol; Galactitol; D-Gluconate; D-Glucarate; D-Glucuronate; Glycerol 3-phosphate; Glycine betaine; Glycerol; Guanine; Hydrogen sulfide; 4-Hydroxyphenylacetate; Hypoxanthine; Taurine; Isobutyrate; L-Isoleucine; L-Lactate; D-Mannose; Two linked disacharide pentapeptide murein units (uncrosslinked, middle of chain); Two disacharide linked murein units, pentapeptide crosslinked tetrapeptide (A2pm->D-ala) (middle of chain); Two disacharide linked murein units, pentapeptide corsslinked tripeptide (A2pm->A2pm) (middle of chain); Three linked disacharide pentapeptide murein units (uncrosslinked, middle of chain); Three disacharide linked murein units (pentapeptide crosslinked tetrapeptide (A2pm->D-ala) tetrapeptide corsslinked tetrapeptide (A2pm->D-ala)) (middle of chain); Two disacharide linked murein units, tetrapeptide corsslinked tetrapeptide (A2pm->D-ala) (middle of chain); Three disacharide linked murein units (tetrapeptide crosslinked tetrapeptide (A2pm->D-ala) & tetrapeptide corsslinked tetrapeptide (A2pm->D-ala)) (middle of chain); Two linked disacharide pentapeptide and tetrapeptide murein units (uncrosslinked, middle of chain); Two linked disacharide tetrapeptide murein units (uncrosslinked, middle of chain); Two linked disacharide tetrapeptide and tripeptide murein units (uncrosslinked, middle of chain); Two linked disacharide pentapeptide and tripeptide murein units (uncrosslinked, middle of chain); L-Methionine; L methionine R oxide; Molybdate; Undecaprenyl-diphospho-N-acetylmuramoyl-(N-acetylglucosamine)-L-ala-D-glu-meso-2,6-diaminopimeloyl-D-ala-D-ala; Undecaprenyl diphosphate; Methanesulfonate; Nitrogen; Nicotinate; Nitrite; Nitrate; Undecaprenyl diphosphate galactose-rhamnose-mannose-abequose-acetyl; Phenylacetic acid; Propionate (n-C3:0); Pullulan (n=1200 repeat units, alpha-1,4 and alph-1,6 bounds); Pyridoxine; Pyruvate; Sulfate; Urate; L-Tryptophan; L-Valine; Spermidine; Urea; D-Ribose; Sulfite; Sulfur; Toluene; Thiosulfate; Undecaprenyl phosphate; Uracil; Xanthine.

Boundary reactions, cytosol, leaves the system: 4-Hydroxy-benzyl alcohol; Bis-molybdopterin guanine dinucleotide; (2R,4S)-2-methyl-2,3,3,4-tetrahydroxytetrahydrofuran; Siroheme.